Organism: Marchantia polymorpha
Source: MapMan bin assignment (PLAZA 5.0)

Inner envelope component (1):
Mapoly0147s0033

MapMan bin: Cytoskeleton organisation > nuclear dynamics > nuclear movement > SUN-WIP cytoskeleton-nucleoskeleton-linker complex
Identifier: 20.4.2.1
Parent bin: Cytoskeleton organisation > nuclear dynamics > nuclear movement
Child terms with annotated genes: Cytoskeleton organisation > nuclear dynamics > nuclear movement > SUN-WIP cytoskeleton-nucleoskeleton-linker complex > inner nuclear envelope component Cter-SUN (1)
